CTP biosynthesis via salvage pathway in Anaerococcus prevotii DSM 20548

Class: Pyrimidine metabolism. Proteins placed by automatic annotation (unreviewed entries).

Sub-pathway: CTP from cytidine
Step 1 of 3: uridine/cytidine kinase (EC 2.7.1.48). Genes: Apre_1281 (C7RDP1)
  uridine + ATP = UMP + ADP + H(+) [RHEA:16825]
  cytidine + ATP = CMP + ADP + H(+) [RHEA:24674]
